MapMan bin: Multi-process regulation > ROP-GTPase regulatory system > RopGAP GTPase-activating activities
Species: Beta vulgaris subsp. vulgaris
Database: MapMan bin assignment (MapMan store resource 534)
Identifier: 27.5.2
Parent bin: Multi-process regulation > ROP-GTPase regulatory system
Child terms with annotated genes: Multi-process regulation > ROP-GTPase regulatory system > RopGAP GTPase-activating activities > ROP-activating protein (RopGAP) (4); Multi-process regulation > ROP-GTPase regulatory system > RopGAP GTPase-activating activities > ROP-activating protein (RenGAP) (2); Multi-process regulation > ROP-GTPase regulatory system > RopGAP GTPase-activating activities > regulatory protein (ARO) of RenGAP activity (4)

Multi-process regulation > ROP-GTPase regulatory system > RopGAP GTPase-activating activities > ROP-activating protein (RopGAP) (4):
bv1_002410_eufs, bv7_159290_wfom, bv7_165670_jeax, bv7_175970_spry

Multi-process regulation > ROP-GTPase regulatory system > RopGAP GTPase-activating activities > ROP-activating protein (RenGAP) (2):
bv1_007850_oprm, bv4_073750_uydp

Multi-process regulation > ROP-GTPase regulatory system > RopGAP GTPase-activating activities > regulatory protein (ARO) of RenGAP activity (4):
bv6_130580_xmzh, bv6_148160_jeqr, bv5_118000_ttef, bv9_214360_uqro
